A KEGG organism pathway
Organism: Nanorana parkeri (Xizang Plateau frog) (Eukaryotes > Animals > Amphibians > Anura)
The steps and any description are KEGG's general ones. This genome's genes are matched to them by orthology.

[Interactions and regulation (reference wiring, genes placed by orthology)]
* PEX1 is linked to PEX6 (relation type not given).
* PEX6 is linked to PEX26 (relation type not given).
* PEX7 is linked to PEX5/PEX5L (relation type not given).
* PEX5/PEX5L is linked to PEX14 (relation type not given).
* PEX13 is linked to PEX14 (relation type not given).

[Genes]
* IDH1 (108790198): isocitrate dehydrogenase [K00031; EC 1.1.1.42]
* IDH2 (108799890): isocitrate dehydrogenase [K00031; EC 1.1.1.42]
* XDH (108796807): xanthine dehydrogenase/oxidase [K00106; EC 1.17.1.4, 1.17.3.2]
* ACOX3 (108785824): peroxisomal acyl-coenzyme A oxidase 3 [K00232; EC 1.3.3.6]
* ACOX1 (108800482): peroxisomal acyl-coenzyme A oxidase 1 isoform X1 [K00232; EC 1.3.3.6]
* DDO (108790082): D-aspartate oxidase [K00272; EC 1.4.3.1]
* DAO (108790561): D-amino-acid oxidase [K00273; EC 1.4.3.3]
* PIPOX (108792615): sarcosine oxidase / L-pipecolate oxidase [K00306; EC 1.5.3.1, 1.5.3.7]
* 108792302: N1-acetylpolyamine oxidase [K00308; EC 1.5.3.13]
* PAOX (108793155): N1-acetylpolyamine oxidase [K00308; EC 1.5.3.13]
* PHYH (108784804): phytanoyl-CoA hydroxylase [K00477; EC 1.14.11.18]
* 108786526: carnitine O-acetyltransferase [K00624; EC 2.3.1.7]
* CRAT (108799029): carnitine O-acetyltransferase [K00624; EC 2.3.1.7]
* 108789847: dihydroxyacetone phosphate acyltransferase-like [K00649; EC 2.3.1.42]
* 108789851: dihydroxyacetone phosphate acyltransferase-like [K00649; EC 2.3.1.42]
* 108790706: acyl-coenzyme A amino acid N-acyltransferase 1-like [K00659; EC 2.3.1.65, 3.1.2.27, 3.1.2.2]
* AGPS (108788331): alkyldihydroxyacetonephosphate synthase [K00803; EC 2.5.1.26]
* AGXT (108796432): serine--pyruvate aminotransferase isoform X1 [K00830; EC 2.6.1.44, 2.6.1.45, 2.6.1.51]
* MVK (108790311): mevalonate kinase [K00869; EC 2.7.1.36]
* MLYCD (108786549): malonyl-CoA decarboxylase [K01578; EC 4.1.1.9]
* HMGCLL1 (108790319): hydroxymethylglutaryl-CoA lyase [K01640; EC 4.1.3.4]
* 108800696: hydroxymethylglutaryl-CoA lyase [K01640; EC 4.1.3.4]
* AMACR (108792644): alpha-methylacyl-CoA racemase [K01796; EC 5.1.99.4]
* 108783985: long-chain-fatty-acid--CoA ligase 6-like isoform X1 [K01897; EC 6.2.1.3]
* ACSL1 (108790923): long-chain-fatty-acid--CoA ligase 1 [K01897; EC 6.2.1.3]
* ACSL5 (108798367): long-chain-fatty-acid--CoA ligase 5 [K01897; EC 6.2.1.3]
* ACSL4 (108799505): long-chain-fatty-acid--CoA ligase 4 isoform X1 [K01897; EC 6.2.1.3]
* ACSL3 (108801647): long-chain-fatty-acid--CoA ligase 3 isoform X1 [K01897; EC 6.2.1.3]
* NUDT12 (108797620): NAD+ diphosphatase [K03426; EC 3.6.1.22]
* NUDT13 (108799538): NAD+ diphosphatase [K03426; EC 3.6.1.22]
* 108799465: catalase-like [K03781; EC 1.11.1.6]
* 108799466: catalase-like [K03781; EC 1.11.1.6]
* 108799470: catalase [K03781; EC 1.11.1.6]
* SOD2 (108794551): superoxide dismutase, Fe-Mn family [K04564; EC 1.15.1.1]
* SOD1 (108791100): superoxide dismutase, Cu-Zn family [K04565; EC 1.15.1.1]
* ABCD2 (108783843): ATP-binding cassette sub-family D member 2 isoform X1 [K05676; EC 7.6.2.4]
* ABCD3 (108789254): ATP-binding cassette sub-family D member 3 isoform X1 [K05677; EC 7.6.2.4]
* ABCD4 (108803264): ATP-binding cassette sub-family D member 4 [K05678; EC 7.6.2.8]
* CROT (108795594): carnitine O-octanoyltransferase [K05940; EC 2.3.1.137]
* PEX2 (108794022): peroxisome biogenesis factor 2 [K06664; EC 2.3.2.27, 2.3.2.36]
* ACAA1 (108797614): 3-ketoacyl-CoA thiolase, peroxisomal isoform X1 [K07513; EC 2.3.1.16]
* EHHADH (108795601): enoyl-CoA hydratase / 3-hydroxyacyl-CoA dehydrogenase / 3,2-trans-enoyl-CoA isomerase [K07514; EC 4.2.1.17, 1.1.1.35, 5.3.3.8]
* PECR (108785394): peroxisomal trans-2-enoyl-CoA reductase [K07753; EC 1.3.1.38]
* EPHX2 (108798538): bifunctional epoxide hydrolase 2 [K08726; EC 3.3.2.10, 3.1.3.76]
* 108792712: very long-chain acyl-CoA synthetase-like isoform X1 [K08746; EC 6.2.1.-, 6.2.1.3]
* SCP2 (108783818): sterol carrier protein 2 [K08764; EC 2.3.1.176]
* ACOX2 (108791853): 3alpha,7alpha,12alpha-trihydroxy-5beta-cholestanoyl-CoA 24-hydroxylase [K10214; EC 1.17.99.3]
* 108786752: dehydrogenase/reductase SDR family member 4 [K11147; EC 1.1.-.-]
* PRDX5 (108794168): peroxiredoxin 5 [K11187; EC 1.11.1.24]
* HAO1 (108795434): (S)-2-hydroxy-acid oxidase [K11517; EC 1.1.3.15]
* HAO2 (108802533): (S)-2-hydroxy-acid oxidase [K11517; EC 1.1.3.15]
* ACOT8 (108793375): acyl-CoA thioesterase 8 [K11992; EC 3.1.2.27]
* HACL1 (108802925): 2-hydroxyacyl-CoA lyase [K12261; EC 4.1.2.63]
* HSD17B4 (108787696): (3R)-3-hydroxyacyl-CoA dehydrogenase / 3a,7a,12a-trihydroxy-5b-cholest-24-enoyl-CoA hydratase / enoyl-CoA hydratase 2 [K12405; EC 1.1.1.-, 4.2.1.107, 4.2.1.119]
* 108804971: Delta3,5-Delta2,4-dienoyl-CoA isomerase [K12663; EC 5.3.3.21]
* ECH1 (108804972): Delta3,5-Delta2,4-dienoyl-CoA isomerase [K12663; EC 5.3.3.21]
* DECR2 (108790945): 2,4-dienoyl-CoA reductase [(3E)-enoyl-CoA-producing], peroxisomal [K13237; EC 1.3.1.124]
* NOS2 (108801680): nitric oxide synthase, inducible [K13241; EC 1.14.13.39]
* PMVK (108795200): phosphomevalonate kinase [K13273; EC 2.7.4.2]
* PRDX1 (108800337): peroxiredoxin-1 [K13279; EC 1.11.1.24]
* PEX16 (108785460): peroxin-16 [K13335]
* PEX3 (108801913): peroxin-3 [K13336]
* PEX19 (108800954): peroxin-19 [K13337]
* PEX1 (108787908): peroxin-1 [K13338; EC 3.6.4.-]
* PEX6 (108803578): peroxin-6 [K13339; EC 3.6.4.-]
* PEX26 (108791563): peroxin-26 [K13340]
* PEX7 (108787397): peroxin-7 [K13341]
* PEX5 (108784416): peroxin-5 [K13342]
* PEX5L (108785755): peroxin-5 [K13342]
* PEX14 (108789105): peroxin-14 [K13343]
* PEX13 (108786391): peroxin-13 [K13344]
* PEX12 (108791082): peroxisome assembly protein 12 [K13345]
* PEX10 (108794133): peroxisome biogenesis factor 10 [K13346; EC 2.3.2.27]
* PXMP2 (108786256): peroxisomal membrane protein 2 [K13347]
* MPV17L (108789545): Mpv17-like protein [K13349]
* PXMP4 (108786117): peroxisomal membrane protein 4 [K13350]
* PEX11A (108799835): peroxin-11A [K13351]
* PEX11B (108798806): peroxin-11B [K13352]
* PEX11G (108800346): peroxin-11C [K13353]
* NUDT19 (108798275): acyl-coenzyme A diphosphatase NUDT19, mitochondrial [K13355; EC 3.6.1.77]
* FAR1 (108789663): alcohol-forming fatty acyl-CoA reductase [K13356; EC 1.2.1.84]
* NUDT7 (108792911): peroxisomal coenzyme A diphosphatase NUDT7 [K17879; EC 3.6.1.77]

The pathway described above: Peroxisome - Nanorana parkeri (Xizang Plateau frog)
KEGG pathway npr04146
Class: Cellular Processes > Transport and catabolism
